Organism: Egibacter rhizosphaerae EGI 80759, genome GCF_004322855.1 (Actinomycetota); 3 of 5 orthologous groups of one pathway present.

- XapA, Purine nucleoside phosphorylase (COG0005; EC 2.4.2.1): ER308_RS06385 (WP_131154200.1, 272 aa)
  (1) a purine D-ribonucleoside + phosphate = a purine nucleobase + alpha-D-ribose 1-phosphate. (2) a purine 2'-deoxy-D-ribonucleoside + phosphate = a purine nucleobase + 2-deoxy-alpha-D-ribose 1-phosphate
- HptA, Hypoxanthine-guanine phosphoribosyltransferase (COG0634; EC 2.4.2.8): ER308_RS06820 (WP_205746029.1, 177 aa)
  IMP + diphosphate = hypoxanthine + 5-phospho-alpha-D-ribose 1-diphosphate
- Hpt1, Hypoxanthine phosphoribosyltransferase (COG2236; EC  2.4.2.8;EC 2.4.2.22): ER308_RS12465 (WP_131155293.1, 315 aa), ER308_RS18560 (WP_240731850.1, 175 aa)
  IMP + diphosphate = hypoxanthine + 5-phospho-alpha-D-ribose 1-diphosphate; XMP + diphosphate = xanthine + 5-phospho-alpha-D-ribose 1-diphosphate
Not found in this genome: DeoD (COG0813), Apt (COG0503)

Pathway or system: Purine salvage.
